Selenocompound metabolism - Marinovum algicola
KEGG pathway malg00450
Organism: Marinovum algicola (Prokaryotes > Bacteria > Alphaproteobacteria > Marinovum)
Derived from the reference map by orthology, which does not show that the pathway is active here.
Class: Metabolism > Metabolism of other amino acids

Reactions:
  L-Selenocysteine => L-Alanine + Hydrogen selenide. L-Selenocysteine + Reduced acceptor <=> Hydrogen selenide + L-Alanine + Acceptor (R03599, EC 4.4.1.16). Catalysed by cysteine desulfurase / selenocysteine lyase: MALG_01475, MALG_00129.
  Selenate => Adenylyl selenate. ATP + Selenate <=> Diphosphate + Adenylyl selenate (R04929, EC 2.7.7.4). Catalysed by sulfate adenylyltransferase: MALG_02854.
  L-Selenocystathionine => Selenohomocysteine. L-Selenocystathionine + H2O <=> Selenohomocysteine + Ammonia + Pyruvate (R04941, EC 4.4.1.13). Catalysed by cysteine-S-conjugate beta-lyase: MALG_01169; cysteine-S-conjugate beta-lyase: MALG_02058.
  Selenohomocysteine => L-Selenomethionine. Selenohomocysteine + 5-Methyltetrahydropteroyltri-L-glutamate <=> L-Selenomethionine + Tetrahydropteroyltri-L-glutamate (R09365, EC 2.1.1.13, 2.1.1.14). Catalysed by 5-methyltetrahydrofolate--homocysteine methyltransferase: MALG_01618, MALG_01927; 5-methyltetrahydropteroyltriglutamate--homocysteine methyltransferase: MALG_05020.
  L-Selenomethionine => Selenomethionyl-tRNA(Met). ATP + L-Selenomethionine + tRNA(Met) <=> AMP + Diphosphate + Selenomethionyl-tRNA(Met) (R04773, EC 6.1.1.10). Catalysed by methionyl-tRNA synthetase: MALG_00604.
  Selenite => Hydrogen selenide. Hydrogen selenide + 3 NADP+ + 3 H2O <=> Selenite + 3 NADPH + 5 H+ (R03596, EC 1.8.1.9). Catalysed by thioredoxin reductase (NADPH): MALG_02857.
  Methylselenic acid => Methaneselenol. 2 NADPH + 2 H+ + Methylselenic acid <=> 2 NADP+ + 2 H2O + Methaneselenol (R09372, EC 1.8.1.9). Catalysed by thioredoxin reductase (NADPH): MALG_02857.
